2487071.3 (emmamglass/ProbioticsAndWomensHealth): Cysteine and methionine metabolism
Organism: Epilithonimonas vandammei
24 reactions and 37 genes.
The model file names no subsystems; reactions are grouped by the subsystem or pathway that their identifiers have in BiGG, VMH, KEGG or MetaCyc, so a group may be only a fragment of its pathway.
Identifiers like cil:EG358_03005 are KEGG genes, often of other species, which seem to stand in for this genome's matching genes.

- Acetyl-CoA + L-Serine <=> O-Acetyl-L-serine + CoA in the cytosol. Serine Acetyltransferase (EC 2.3.1.30), encoded by cil:EG358_03005 or evi:Echvi_2964 or apm:HIMB5_00003820.
- H2S + O-Acetyl-L-serine => Acetate + L-Cysteine in the cytosol. Cysteine Synthase (EC 2.5.1.47, 2.5.1.65), encoded by pfla:Pflav_073950 or cnr:EB819_12695.
- Mercaptopyruvate + L-Glutamate <=> 2-Oxoglutarate + L-Cysteine in the cytosol. CGT (EC 2.6.1.1, 2.6.1.3), encoded by cio:CEQ15_07385 or cih:ATE47_12010 or ccau:EG346_20830.
- L-Cysteate + 2-Oxoglutarate <=> 3-Sulfopyruvate + L-Glutamate in the cytosol. L-Cysteate:2-oxoglutarate aminotransferase (EC 2.6.1.1), encoded by cio:CEQ15_07385 or cih:ATE47_12010 or ccau:EG346_20830.
- 3-Sulfinoalanine + 2-Oxoglutarate <=> 3-Sulfinopyruvate + L-Glutamate in the cytosol. 3-Sulfino-L-Alanine:2-Oxoglutarate Aminotransferase (EC 2.6.1.1), encoded by cio:CEQ15_07385 or cih:ATE47_12010 or ccau:EG346_20830.
- L-Glutamate + 4-methylthio 2-oxobutyrate <=> 2-Oxoglutarate + L-Methionine in the cytosol. 2-keto-4-methylthiobutyrate transamination (EC 2.6.1.5, 2.6.1.57), encoded by mdv:C5Q96_00430.
- 5-Methyltetrahydrofolate + Homocysteine <=> L-Methionine + Tetrahydrofolate in the cytosol. 5-Methyltetrahydrofolate:L-homocysteine S-methyltransferase (EC 2.1.1.13), encoded by cih:ATE47_14665 or cnr:EB819_09585 or daa:AKL17_2636.
- H2O + L-Methionine + trdox <=> L-Methionine S-oxide + trdrd in the cytosol. L-methionine:oxidized-thioredoxin S-oxidoreductase (EC 1.8.4.13, 1.8.4.14), encoded by cil:EG358_07425.
- H2O + ATP + L-Methionine => Phosphate + PPi + S-Adenosyl-L-methionine + H+ in the cytosol. Methionine Adenosyltransferase (EC 2.5.1.6), encoded by fba:FIC_00170.
- S-Adenosyl-L-methionine + DNA cytosine <=> S-Adenosyl-homocysteine + DNA 5-methylcytosine + H+ in the cytosol. DNA (cytosine-5-)-methyltransferase (EC 2.1.1.37), encoded by mho:MHO_0360 or azi:AzCIB_0130 or flm:MY04_0657 or fmg:HYN48_04420 or dsw:QR90_05065 or chrs:EAG08_18035 or fse:DI487_14480 or pseu:Pse7367_3728 or sgq:SGLAD_v1c04160 or cjt:EG359_14410 or ntt:TAO_0487 or nae:BHE16_09750.
- H2O + S-Adenosyl-homocysteine <=> Homocysteine + Adenosine in the cytosol. ADENOSYLHOMOCYSTEINASE-RXN (EC 3.3.1.1), encoded by carh:EGY05_14935.
- Homocysteine + 5-Methyltetrahydropteroyltri-L-glutamate => L-Methionine + Tetrahydropteroyltri-L-glutamate in the cytosol. 5-Methyltetrahydropteroyltriglutamate---Homocysteine S-Methyltransferase (EC 2.1.1.14), encoded by zpr:ZPR_4353.
- H2O + S-Adenosyl-homocysteine <=> S-Ribosylhomocysteine + Adenine in the cytosol. S-Adenosyl-L-homocysteine homocysteinylribohydrolase (EC 3.2.2.9), encoded by este:HNV03_07440.
- H2O + 5-Methylthioadenosine <=> 5-Methylthio-D-ribose + Adenine in the cytosol. 5'-methylthioadenosine nucleosidase (EC 3.2.2.16, 3.2.2.9), encoded by este:HNV03_07440.
- S-Adenosyl-L-methionine + H+ => CO2 + S-Adenosylmethioninamine in the cytosol. Adenosylmethionine Decarboxylase (EC 4.1.1.50), encoded by cih:ATE47_14845.
- Putrescine + S-Adenosylmethioninamine <=> 5-Methylthioadenosine + Spermidine + H+ in the cytosol. Putrescine Aminopropyltransferase (EC 2.5.1.16), encoded by csha:EG350_18015.
- Spermine + H+ + 5-Methylthioadenosine <=> Spermidine + S-Adenosylmethioninamine in the cytosol. S-Adenosylmethioninamine:Spermidine 3-Aminopropyltransferase (EC 2.5.1.16, 2.5.1.22), encoded by csha:EG350_18015.
- (2R)-3-Sulfolactate + NAD <=> NADH + H+ + 3-Sulfopyruvate in the cytosol. (R)-2-hydroxyacid:NAD+ oxidoreductase (EC 1.1.1.272, 1.1.1.337), encoded by chrz:CO230_09340.
- H2O + L-Cysteine => NH3 + Pyruvate + H+ + H2S in the cytosol. L-Cysteine Hydrogen-Sulfide-Lyase (Deaminating; Pyruvate-Forming) (EC 4.1.99.1, 4.4.1.1, 4.4.1.28), encoded by chry:CEY12_08945.
- L-Cystine + H2O <=> Thiocysteine + NH3 + Pyruvate in the cytosol. L-Cystine L-Cysteine-Lyase (Deaminating) (EC 4.4.1.1, 4.4.1.8), encoded by chry:CEY12_08945.
- Sulfite + Mercaptopyruvate <=> Pyruvate + H2S2O3 in the cytosol. 3-Mercaptopyruvate:cyanide sulfurtransferase (EC 2.8.1.2), encoded by fjo:Fjoh_2623.
- Succinyl-CoA + L-Homoserine => O-Succinyl-L-homoserine + CoA in the cytosol. Homoserine O-Succinyltransferase (EC 2.3.1.46), encoded by ctak:4412677_01957 or spib:G8759_19450.
- Acetyl-CoA + L-Homoserine => O-Acetyl-L-homoserine + CoA in the cytosol. Acetyl-CoA:L-homoserine O-acetyltransferase (EC 2.3.1.31), encoded by ctak:4412677_01957 or spib:G8759_19450.
- L-Serine <=> Dehydroalanine + H2O in the cytosol. L-Serine hydro-lyase (deaminating) (EC 4.3.1.17), encoded by cnr:EB819_01930.

Genes: zpr:ZPR_4353, cil:EG358_03005, evi:Echvi_2964, apm:HIMB5_00003820, cio:CEQ15_07385, cih:ATE47_12010, ccau:EG346_20830, ctak:4412677_01957, spib:G8759_19450, mho:MHO_0360, azi:AzCIB_0130, flm:MY04_0657, fmg:HYN48_04420, dsw:QR90_05065, chrs:EAG08_18035, fse:DI487_14480, pseu:Pse7367_3728, sgq:SGLAD_v1c04160, cjt:EG359_14410, ntt:TAO_0487, nae:BHE16_09750, pfla:Pflav_073950, cnr:EB819_12695, cih:ATE47_14665, cnr:EB819_09585, daa:AKL17_2636, csha:EG350_18015, cnr:EB819_01930, cih:ATE47_14845, chry:CEY12_08945, chrz:CO230_09340, cil:EG358_07425, fba:FIC_00170, carh:EGY05_14935, fjo:Fjoh_2623, mdv:C5Q96_00430, este:HNV03_07440